A KEGG organism pathway
Organism: Lutzomyia longipalpis (Eukaryotes > Animals > Insects > Diptera)
Derived from the reference map by orthology, which does not show that the pathway is active here.
Only part of this genome's gene assignments is listed here.

Genes
129792651: 3beta-hydroxy-Delta5-steroid dehydrogenase / steroid Delta-isomerase [K00070; EC 1.1.1.145, 5.3.3.1]
129787204: sepiapterin reductase [K00072; EC 1.1.1.153]
Dhpr (129792450): dihydropteridine reductase [K00357; EC 1.5.1.34]
ple (129791863): tyrosine 3-monooxygenase [K00501; EC 1.14.16.2]
Pi3K92E (129794063): phosphatidylinositol-4,5-bisphosphate 3-kinase catalytic subunit alpha/beta/delta [K00922; EC 2.7.1.153]
129786865: lipase 3-like [K01052; EC 3.1.1.13]
129796314: lipase 3-like [K01052; EC 3.1.1.13]
129795396: neuroendocrine convertase 1-like [K01359; EC 3.4.21.93]
Pu (129795068): GTP cyclohydrolase IA [K01495; EC 3.5.4.16]
129788575: aromatic-L-amino-acid/L-tryptophan decarboxylase [K01593; EC 4.1.1.28, 4.1.1.105]
purple (129795957): 6-pyruvoyltetrahydropterin/6-carboxytetrahydropterin synthase [K01737; EC 4.2.3.12, 4.1.2.50]
Pi3K21B (129796486): phosphoinositide-3-kinase regulatory subunit alpha/beta/delta [K02649]
sgg (129796371): glycogen synthase kinase 3 beta [K03083; EC 2.7.11.26]
Hsc70-2 (129791974): heat shock 70 kDa protein cognate 2 [K03283]
Hsp83 (129793949): molecular chaperone HtpG [K04079]
Dop2R (129794896): dopamine receptor D2 [K04145]
129791606: tachykinin receptor 2 [K04223]
129789269: tachykinin-like peptides receptor 86C [K04224]
Lgr1 (129788916): thyrotropin receptor [K04249]
129797616: gonadotropin-releasing hormone receptor [K04280]
Dsor1 (129786478): mitogen-activated protein kinase kinase 1 [K04368; EC 2.7.12.2]
rl (129788758): mitogen-activated protein kinase 1/3 [K04371; EC 2.7.11.24]
crc (129789065): cyclic AMP-dependent transcription factor ATF-4 [K04374]
hop (129791031): Janus kinase 2 [K04447; EC 2.7.10.2]
Jra (129785887): transcription factor AP-1 [K04448]
Akt (129786682): RAC serine/threonine-protein kinase [K04456; EC 2.7.11.1]
nej (129790640): E1A/CREB-binding protein [K04498; EC 2.3.1.48]
Med (129795857): mothers against decapentaplegic homolog 4 [K04501]
Galphao (129788002): guanine nucleotide-binding protein G(o) subunit alpha [K04534]
Gbeta13F (129793891): guanine nucleotide-binding protein G(I)/G(S)/G(T) subunit beta-1 [K04536]
Gbeta5 (129786592): guanine nucleotide-binding protein subunit beta-5 [K04539]
Ggamma30A (129788468): guanine nucleotide-binding protein G(I)/G(S)/G(O) subunit gamma-13 [K04547]
Galphai (129792844): guanine nucleotide-binding protein G(i) subunit alpha [K04630]
Galphas (129795816): guanine nucleotide-binding protein G(s) subunit alpha [K04632]
Galphaq (129792284): guanine nucleotide-binding protein G(q) subunit alpha [K04634]
sax (129791864): activin receptor type-1 [K04675; EC 2.7.11.30]
Ca-alpha1D (129793763): voltage-dependent calcium channel L type alpha-1D [K04851]
Ca-alpha1T (129786882): voltage-dependent calcium channel T type alpha-1G [K04854]
slo (129786291): potassium large conductance calcium-activated channel subfamily M alpha member 1 [K04936]
129794706: gamma-aminobutyric acid receptor alpha-like [K05175]
Rdl (129791869): gamma-aminobutyric acid receptor subunit beta isoform X1 [K05181]
129791812: glutamate receptor 3 [K05199]
Nmdar1 (129788588): glutamate receptor ionotropic, NMDA 1 [K05208]
Nmdar2 (129791317): glutamate receptor ionotropic, NMDA 2B [K05210]
129792482: glutamate receptor ionotropic, NMDA 3A [K05213]
Plc21C (129790125): 1-phosphatidylinositol 4,5-bisphosphate phosphodiesterase classes I and II [K05858; EC 3.1.4.11]
CrebB (129788443): cyclic AMP-responsive element-binding protein 1 [K05870]
HDAC1 (129796443): histone deacetylase 1/2 [K06067; EC 3.5.1.98]
129797446: hormone-sensitive lipase [K07188; EC 3.1.1.79]
SREBP (129789841): sterol regulatory element-binding transcription factor 1 [K07197]
Tor (129790641): serine/threonine-protein kinase mTOR [K07203; EC 2.7.11.1]
129794915: tubulin beta-1 chain [K07375]
rut (129788933): adenylate cyclase 1 [K08041; EC 4.6.1.1]
Adcy2 (129795459): adenylate cyclase 2 [K08042; EC 4.6.1.1]
Ac3 (129790072): adenylate cyclase 3 [K08043; EC 4.6.1.1]
Adcy8 (129797145): adenylate cyclase 8 [K08048; EC 4.6.1.1]
Ac13E (129789829): adenylate cyclase 9 [K08049; EC 4.6.1.1]
kar (129796939): monocarboxylate transporter 10 isoform X1 [K08187]
Hr38 (129789317): nuclear receptor subfamily 4 group A member 2 [K08558]
129787545: uncharacterized protein LOC129787545 isoform X1 [K09048]
129786092: GATA-binding protein 4 [K09183]
sr (129785976): early growth response protein 1 [K09203]
scro (129788125): homeobox protein Nkx-2.1 [K09342]
Lim3 (129788576): LIM homeobox protein 3/4 [K09374]
129790290: forkhead box protein L [K09405]
129786310: signal transducer and activator of transcription 5B-like [K11224]
129794334: 17beta-estradiol 17-dehydrogenase / 3alpha(17beta)-hydroxysteroid dehydrogenase (NAD+) / 3-oxoacyl-[acyl-carrier protein] reductase alpha subunit [K13370; EC 1.1.1.62, 1.1.1.239]
Duox (129791311): dual oxidase [K13411; EC 1.6.3.1, 1.11.1.-]
put (129786666): activin receptor type-2B [K13596; EC 2.7.11.30]
129789545: insulin-like growth factor 2 [K13769]
129788160: scavenger receptor class B member 1 [K13885]
MED1 (129795447): mediator of RNA polymerase II transcription subunit 1 [K15144]
MED14 (129787508): mediator of RNA polymerase II transcription subunit 14 [K15156]
129789874: insulin-like growth factor-binding protein complex acid labile subunit [K17256]
Actbeta (129793814): inhibin beta B chain [K22687]
Smox (129792157): mothers against decapentaplegic homolog 3 [K23605]

Name of this pathway: map04900 - Lutzomyia longipalpis
KEGG pathway lll04900
